SNCA
Organism: Homo sapiens
Evidence: text mining, prediction, high-throughput screens or automatic expansion of pathway diagrams; not curated as such by hand
Identifier: P37840
Protein name: Alpha-synuclein

Text-mined or predicted regulation:
1. KRT1 (Keratin, type II cytoskeletal 1) acts on SNCA [Sparser; PMID 24860424, 25009465, 25915624]
2. CDC5L (Cell division cycle 5-like protein) acts on SNCA [Sparser; PMID 25915624]
3. EIF2AK2 (Interferon-induced, double-stranded RNA-activated protein kinase) acts on SNCA [REACH; PMID 29501855]
4. LAG3 (Lymphocyte activation gene 3 protein) acts on SNCA [REACH; PMID 32340360]
5. LPAR6 (Lysophosphatidic acid receptor 6) acts on SNCA [Sparser; PMID 18728752]
6. PMAIP1 (Phorbol-12-myristate-13-acetate-induced protein 1) acts on SNCA [Sparser; PMID 26220523]
7. NFATC1 (Nuclear factor of activated T-cells, cytoplasmic 1) induces transcription of SNCA [ExTRI; PMID 18802087, 23070399, 24590765]
8. IRF9 (Interferon regulatory factor 9) induces transcription of SNCA [ExTRI; PMID 21263073, 23070399]
9. BATF (Basic leucine zipper transcriptional factor ATF-like) induces transcription of SNCA [ExTRI; PMID 20890291]
10. BCL6 (B-cell lymphoma 6 protein) induces transcription of SNCA [ExTRI; PMID 19631565]
11. CEBPB (CCAAT/enhancer-binding protein beta) induces transcription of SNCA [GEREDB; PMID 15680548]
12. ESR1 (Estrogen receptor) induces transcription of SNCA [ExTRI; PMID 16511840]
13. ISL1 (Insulin gene enhancer protein ISL-1) induces transcription of SNCA [ExTRI; PMID 23342162]
14. NONO (Non-POU domain-containing octamer-binding protein) induces transcription of SNCA [ExTRI; PMID 15790595]
15. PAX6 (Paired box protein Pax-6) induces transcription of SNCA [ExTRI; PMID 23342162]
16. PRDM1 (PR domain zinc finger protein 1) induces transcription of SNCA [ExTRI; PMID 24590765]
17. TBX21 (T-box transcription factor TBX21) induces transcription of SNCA [ExTRI; PMID 23070399]
18. ZNF219 (Zinc finger protein 219) induces transcription of SNCA [ExTRI; PMID 19549071]
19. ZNF436 (Zinc finger protein 436) induces transcription of SNCA [ExTRI; PMID 19549071]
20. ZSCAN21 (Zinc finger and SCAN domain-containing protein 21) induces transcription of SNCA [GEREDB; PMID 19549071]
21. Transcription factors without a cited paper, each regulates transcription of SNCA: CEBPA, CTCF, FOXP1, GATA3, HNF4A, MITF, PRDM14, STAT1, TAL1, TP53 [PAZAR, DoRothEA confidence D]; ERG [IntAct, DoRothEA confidence D]; FOXA1, SPI1 [HOCOMOCO, PAZAR, DoRothEA confidence C]; PCGF2 [ReMap, DoRothEA confidence D]; ZNF263 [ENCODE-proximal, PAZAR, DoRothEA confidence D]
22. Phosphorylation at Ser87 by PLK3 [Sparser; PMID 26120904]
23. Phosphorylation at Tyr125 by BLK [NCI-PID; PMID 11078745, 12096713]; YES1 [NCI-PID; PMID 11078745, 12096713]; LCK [NCI-PID; PMID 11078745, 12096713]; HCK [NCI-PID; PMID 11078745, 12096713]
24. Phosphorylation at Ser129 by SNCA [NCI-PID, REACH, Sparser; PMID 11590439, 14991825, 24267638, 27018978, 29422109, 33168630]; KRT1 [Sparser; PMID 24860424, 25009465, 25915624]; FYN [NCI-PID; PMID 11078745, 12096713]; FGR [NCI-PID; PMID 11078745, 12096713]; LYN [NCI-PID; PMID 11078745, 12096713]; SRC [NCI-PID; PMID 11078745, 12096713]; BLK [NCI-PID; PMID 11078745, 12096713]; YES1 [NCI-PID; PMID 11078745, 12096713]; LCK [NCI-PID; PMID 11078745, 12096713]; HCK [NCI-PID; PMID 11078745, 12096713]; KLK6 [NCI-PID; PMID 12928483]; EIF2AK2 [REACH; PMID 29501855]; LAG3 [REACH; PMID 32340360]; PMAIP1 [Sparser; PMID 26220523]; LPAR6 [Sparser; PMID 18728752]; CDC5L [Sparser; PMID 25915624]; UCHL1 [NCI-PID]
25. Phosphorylation at Tyr133 by FYN [KEA; PMID 17570479]